Pyruvate fermentation to lactate in Lactobacillus equicursoris DSM 19284 = JCM 14600 = CIP 110162

Class: Fermentation. Proteins placed by automatic annotation (unreviewed entries).

Sub-pathway: (S)-lactate from pyruvate
Step 1 of 1: L-lactate dehydrogenase (EC 1.1.1.27). Genes: ldh (FC20_GL000964, K0NSW0)
  (S)-lactate + NAD(+) = pyruvate + NADH + H(+) [RHEA:23444]
